A6I5P9
Organism: Rattus norvegicus (translated from human by orthology)
Evidence: text mining, prediction, high-throughput screens or automatic expansion of pathway diagrams; not curated as such by hand
Identifier: A6I5P9

Text-mined or predicted regulation:
- A6IUK8 induces transcription of A6I5P9 [GEREDB; PMID 17169329]
- Egr1 induces transcription of A6I5P9 [ExTRI, PAZAR, DoRothEA confidence D; PMID 22355284]
- Ets2 induces transcription of A6I5P9 [ExTRI; PMID 22355284]
- Transcription factors without a cited paper, each regulates transcription of A6I5P9: A6HL66 [ReMap, DoRothEA confidence D]; A6IHU9 [JASPAR, PAZAR, DoRothEA confidence C]; Foxa1, Gata3, Hnf4a, Runx1, Tal1, Tfap2c [PAZAR, DoRothEA confidence D]